AGORA2 Anaerostipes caccae ERR2221232: Urea cycle
Organism: Anaerostipes caccae ERR2221232
5 reactions and 5 genes.

1. N-acetylglutamate synthase, EC 2.3.1.1
   Acetyl-CoA + L-glutamate => N-acetyl-L-glutamate(2-) + CoA + H+  (cytosol)
   Genes: ERR2221232.contigs.RAST.CDS.2504

2. Acetylornithine deacetylase, reversible, EC 3.5.1.14, 3.5.1.16
   N(2)-acetyl-L-ornithine + H2O <=> Acetate + Ornithine  (cytosol)
   Genes: ERR2221232.contigs.RAST.CDS.596

3. ornithine carbamoyltransferase, EC 2.1.3.3
   Carbamoyl phosphate + Ornithine <=> L-citrulline + H+ + phosphate  (cytosol)
   Genes: ERR2221232.contigs.RAST.CDS.595 or ERR2221232.contigs.RAST.CDS.1011

4. N-acetyl-g-glutamyl-phosphate reductase, EC 1.2.1.38
   2-acetamido-5-oxopentanoate + NADP+ + phosphate <=> N-acetyl-L-gamma-glutamyl phosphate(3-) + H+ + NADPH  (cytosol)
   Genes: ERR2221232.contigs.RAST.CDS.2505

5. L-Glutamate 5-Semialdehyde Dehydratase (Spontaneous)
   L-Glutamate 5-semialdehyde => 1-Pyrroline-5-carboxylate + H2O + H+  (cytosol)

Genes: ERR2221232.contigs.RAST.CDS.2504, ERR2221232.contigs.RAST.CDS.596, ERR2221232.contigs.RAST.CDS.2505, ERR2221232.contigs.RAST.CDS.595, ERR2221232.contigs.RAST.CDS.1011